Organism: Miscanthus sinensis
Source: MapMan bin assignment (PLAZA 5.0)

Genes assigned to this bin (4):
Misin05G269900, Misin06G108800, Misin06G257600, Misin17G264100

MapMan bin: RNA processing > organelle machinery > RNA modification > C-to-U RNA editing > PPR-type RNA editing factor activities > RNA editing factor (DYW2)
Identifier: 16.11.3.3.4.18
Parent bin: RNA processing > organelle machinery > RNA modification > C-to-U RNA editing > PPR-type RNA editing factor activities
